# One carbon pool by folate - Hahella aquimaris
KEGG pathway hahh00670
Organism: Hahella aquimaris (Prokaryotes > Bacteria > other Gammaproteobacteria > Hahella)
The steps and any description are KEGG's general ones. This genome's genes are matched to them by orthology.
Class: Metabolism > Metabolism of cofactors and vitamins

## C1-unit interconversion, prokaryotes (module M00140, partly present)
Step 1: Tetrahydrofolate <=> 5,10-Methylenetetrahydrofolate. 5,10-Methylenetetrahydrofolate + Glycine + H2O <=> Tetrahydrofolate + L-Serine (R00945, EC 2.1.2.1). Catalysed by glycine hydroxymethyltransferase: glyA (O5O45_30360), glyA (O5O45_08260).
Step 2: 5,10-Methylenetetrahydrofolate <=> 5,10-Methenyltetrahydrofolate. 5,10-Methylenetetrahydrofolate + NADP+ <=> 5,10-Methenyltetrahydrofolate + NADPH (R01220, EC 1.5.1.5). Catalysed by methylenetetrahydrofolate dehydrogenase (NADP+) / methenyltetrahydrofolate cyclohydrolase: folD (O5O45_05055).
Step 3: 5,10-Methenyltetrahydrofolate <=> 10-Formyltetrahydrofolate. 5,10-Methenyltetrahydrofolate + H2O <=> 10-Formyltetrahydrofolate + H+ (R01655, EC 3.5.4.9). Catalysed by methylenetetrahydrofolate dehydrogenase (NADP+) / methenyltetrahydrofolate cyclohydrolase: folD.
Step 4: 10-Formyltetrahydrofolate <=> Tetrahydrofolate. Reaction R00943. No gene is listed for this step.

## Further reactions
* 5-Methyltetrahydrofolate <=> Tetrahydrofolate. 5-Methyltetrahydrofolate + L-Homocysteine <=> Tetrahydrofolate + L-Methionine (R00946, EC 2.1.1.13). Catalysed by 5-methyltetrahydrofolate--homocysteine methyltransferase: metH (O5O45_06585).
* Tetrahydrofolate <=> 5,10-Methylenetetrahydrofolate. [Protein]-S8-aminomethyldihydrolipoyllysine + Tetrahydrofolate <=> Dihydrolipoylprotein + 5,10-Methylenetetrahydrofolate + Ammonia (R04125, EC 2.1.2.10). Catalysed by glycine cleavage system T protein (aminomethyltransferase): gcvT (O5O45_08270).
* 5,10-Methylenetetrahydrofolate <=> Dihydrofolate. dUMP + 5,10-Methylenetetrahydrofolate <=> Dihydrofolate + dTMP (R02101, EC 2.1.1.45). Catalysed by thymidylate synthase: thyA (O5O45_30900).
* Dihydrofolate <=> Tetrahydrofolate. Tetrahydrofolate + NAD+ <=> Dihydrofolate + NADH + H+ (R00936, EC 1.5.1.3). Catalysed by dihydrofolate reductase: O5O45_30905; dihydromonapterin reductase / dihydrofolate reductase: folM (O5O45_23180).
* Dihydrofolate <=> Tetrahydrofolate. Tetrahydrofolate + NADP+ <=> Dihydrofolate + NADPH + H+ (R00939, EC 1.5.1.3). Catalysed by dihydrofolate reductase: O5O45_30905; dihydromonapterin reductase / dihydrofolate reductase: folM.
* 5,10-Methylenetetrahydrofolate => 5-Methyltetrahydrofolate. 5-Methyltetrahydrofolate + NAD+ <=> 5,10-Methylenetetrahydrofolate + NADH + H+ (R07168, EC 1.5.1.54). Catalysed by methylenetetrahydrofolate reductase (NADH): metF (O5O45_18590).
* 5,10-Methenyltetrahydrofolate => Folinic acid. Folinic acid <=> 5,10-Methenyltetrahydrofolate + H2O (R02300, EC 2.1.2.10). Catalysed by glycine cleavage system T protein (aminomethyltransferase): gcvT.
* Folinic acid => 5,10-Methenyltetrahydrofolate. ATP + Folinic acid + H+ <=> ADP + Orthophosphate + 5,10-Methenyltetrahydrofolate (R02301, EC 6.3.3.2). Catalysed by 5-formyltetrahydrofolate cyclo-ligase: O5O45_20975.
* 5,10-Methenyltetrahydrofolate => Tetrahydrofolate. 5'-Phosphoribosylglycinamide + 5,10-Methenyltetrahydrofolate + H2O <=> 5'-Phosphoribosyl-N-formylglycinamide + Tetrahydrofolate (R04326, EC 2.1.2.2). Catalysed by phosphoribosylglycinamide formyltransferase 1: purN (O5O45_16910).
* 10-Formyltetrahydrofolate => Tetrahydrofolate. 10-Formyltetrahydrofolate + H2O <=> Formate + Tetrahydrofolate (R00944, EC 3.5.1.10). Catalysed by formyltetrahydrofolate deformylase: purU (O5O45_02835).
* 10-Formyltetrahydrofolate => Tetrahydrofolate. L-Methionyl-tRNA + 10-Formyltetrahydrofolate <=> Tetrahydrofolate + N-Formylmethionyl-tRNA (R03940, EC 2.1.2.9). Catalysed by methionyl-tRNA formyltransferase: fmt (O5O45_25205).
* 10-Formyltetrahydrofolate <=> Tetrahydrofolate. 10-Formyltetrahydrofolate + 5'-Phosphoribosylglycinamide <=> Tetrahydrofolate + 5'-Phosphoribosyl-N-formylglycinamide (R04325, EC 2.1.2.2). Catalysed by phosphoribosylglycinamide formyltransferase 1: purN.
* 10-Formyltetrahydrofolate <=> Tetrahydrofolate. 10-Formyltetrahydrofolate + 1-(5'-Phosphoribosyl)-5-amino-4-imidazolecarboxamide <=> Tetrahydrofolate + 1-(5'-Phosphoribosyl)-5-formamido-4-imidazolecarboxamide (R04560, EC 2.1.2.3). Catalysed by phosphoribosylaminoimidazolecarboxamide formyltransferase / IMP cyclohydrolase: purH (O5O45_30115).
* Folate => Tetrahydrofolate. Tetrahydrofolate + 2 NAD+ <=> Folate + 2 NADH + 2 H+ (R00937, EC 1.5.1.3). Catalysed by dihydrofolate reductase: O5O45_30905.
* Folate => Tetrahydrofolate. Tetrahydrofolate + 2 NADP+ <=> Folate + 2 NADPH + 2 H+ (R00940, EC 1.5.1.3). Catalysed by dihydrofolate reductase: O5O45_30905.
* Folate <=> Dihydrofolate. Dihydrofolate + NAD+ <=> Folate + NADH + H+ (R02235, EC 1.5.1.3). Catalysed by dihydrofolate reductase: O5O45_30905.
* Folate <=> Dihydrofolate. Dihydrofolate + NADP+ <=> Folate + NADPH + H+ (R02236, EC 1.5.1.3). Catalysed by dihydrofolate reductase: O5O45_30905.

## Modules complete in this genome
* Tetrahydrofolate biosynthesis, GTP => THF (M00126)
* Methionine degradation (M00035)
* Betaine biosynthesis, choline => betaine (M00555)
* Glycine cleavage system (M00621)
